Organism: Trifolium pratense

Inferred computationally, by protein orthology, from the curated rice pathway; names of forms and residue numbers follow that pathway's proteins.

Steps (the source gives no order):

(1) dihydrokaempferol + NADPH + H+ + O2 -> dihydroquercetin + NADP+ + H2O
Reaction: dihydrokaempferol + NADPH + H+ + O2 → dihydroquercetin + NADP+ + H2O
Location: cytosol
Catalysed by: Homologues of flavonoid-3-hydroxylase (LOC_OS10G16974.1), flavonoid 3'-monooxygenase activity (EC 1.14.14.82)
Where:
  dihydroquercetin = (+)-taxifolin
  Homologues of flavonoid-3-hydroxylase (LOC_OS10G16974.1) = any of LOC123884828, Tp57577_TGAC_v2_gene12269, Tp57577_TGAC_v2_gene31145, Tp57577_TGAC_v2_gene40529

(2) eriodictyol+O2+alpha-ketoglutarate->dihydroquercetin+CO2+succinate
Reaction: eriodictyol + O2 + 2OG → dihydroquercetin + CO2 + SUCCA
Location: cytosol
Catalysed by: Tp57577_TGAC_v2_gene39926, flavanone 3-dioxygenase activity (EC 1.14.11.9)
Where:
  2OG = 2-oxoglutarate(2-)
  SUCCA = succinate(2-)

Members (5): LOC123884828, Tp57577_TGAC_v2_gene12269, Tp57577_TGAC_v2_gene31145, Tp57577_TGAC_v2_gene39926, Tp57577_TGAC_v2_gene40529

Name of the pathway: Leucopelargonidin and leucocyanidin biosynthesis
Plant Reactome R-TPR-1119415

Part of: Secondary metabolism